Vancomycin resistance - Polaribacter reichenbachii
KEGG pathway prn01502
Organism: Polaribacter reichenbachii (Prokaryotes > Bacteria > Bacteroidota > Polaribacter)
Projected from a reference pathway through KEGG orthologs, so not all of it need apply to this organism.
Only part of this genome's gene assignments is listed here.
Class: Human Diseases > Drug resistance: antimicrobial

Genes
  BW723_01030: phospho-N-acetylmuramoyl-pentapeptide-transferase [K01000; EC 2.7.8.13]
  BW723_07580: alanine racemase [K01775; EC 5.1.1.1]
  BW723_00150: D-alanine--D-alanine ligase A [K01921; EC 6.3.2.4]
  BW723_09780: UDP-N-acetylmuramoyl-tripeptide--D-alanyl-D-alanine ligase [K01929; EC 6.3.2.10]
  BW723_01015: undecaprenyldiphospho-muramoylpentapeptide beta-N-acetylglucosaminyltransferase [K02563; EC 2.4.1.227]
  BW723_15645: peptidase M15 [K08641; EC 3.4.13.22]
